MapMan bin: Protein modification > glycosylation > N-linked glycosylation > dolichol-phosphate biosynthesis > polyprenol reductase (PPRD)
Species: Oryza brachyantha
Database: MapMan bin assignment (PLAZA 5.0)
Identifier: 18.1.1.1.1
Parent bin: Protein modification > glycosylation > N-linked glycosylation > dolichol-phosphate biosynthesis

Genes assigned to this bin (1):
- LOC102708235 (polyprenol reductase 1)
